Pathway: Coronavirus disease - COVID-19 - Equus przewalskii (Przewalski's horse)
KEGG pathway epz05171
Organism: Equus przewalskii (Przewalski's horse) (Eukaryotes > Animals > Mammals > Perissodactyla)
Genes are placed on KEGG's reference pathway by orthology. The organism may not use every step.
Class: Human Diseases > Infectious disease: viral

Coronavirus disease of 2019 (COVID-19) is a highly contagious respiratory infection that is caused by the severe acute respiratory syndrome coronavirus 2 (SARS-CoV-2). SARS-CoV-2 infects alveolar epithelial cells [mainly alveolar epithelial type 2 (AEC2) cells] through the angiotensin-converting enzyme 2 (ACE2) receptor. Upon the occupancy of ACE2 by SARS-CoV-2, the increased serum level of free Angiotensin II (Ang II) due to a reduction of ACE2-mediated degradation promotes activation of the NF-kappa B pathway via Ang II type 1 receptor (AT1R), followed by  interleukin-6 (IL-6) production. SARS-CoV-2 also activates the innate immune system; macrophage stimulation triggers the overproduction of pro-inflammatory cytokines, including IL-6, and the "cytokine storm", which results in systemic inflammatory response syndrome and multiple organ failure. The combined effects of complement activation, dysregulated neutrophilia, endothelial injury, and hypercoagulability appear to be intertwined to drive the severe features of COVID-19.

## Interactions and regulation (reference wiring, genes placed by orthology)
Angiotensin II activates AGTR1.
ACE2 has lost its interaction with Angiotensin (1-7).
Angiotensin (1-7) has lost its interaction with MAS1.
CYBB activates Superoxide/Hydrogen peroxide.
Superoxide/Hydrogen peroxide activates NFKB1/RELA.
NFKB1/RELA induces expression of TNF, IL6, IL1B/103545473 [IL1B]/139075665 [IL1B], IL12A/IL12B, MMP3, MMP1, 103543272 [CCL2] and CXCL8.
TNF activates TNFRSF1A.
TNFRSF1A indirectly activates NFKBIA/NFKBIB.
HBEGF activates EGFR.
ADAM17/103543937 [ADAM17] activates TNF, HBEGF and IL6R.
RNA has lost its interaction with the complex of RPS2 group (RPS2, RPS3, RPS3A, RPS4X, RPS5, RPS6, RPS7, RPS8, RPS9, RPS10, RPS11, RPS12, RPS13, RPS14, RPS15, RPS15A, RPS16, RPS17, RPS18, RPS19, RPS20, RPS21, RPS23, RPS24, RPS25, RPS26, RPS27, RPS27L, RPS27A, RPS28, RPS29, FAU, RPSA, 103542686 [RP-S3e], 103543491 [RP-S3Ae], 103556653 [RP-S4e], 139078409 [RP-S12e], 103565733 [RP-S15Ae], 103541320 [RP-S17e], 139085486 [RP-S17e], 103555326 [RP-S27Ae], 139078950 [RP-S29e], 103551952 [RP-SAe], 103567363 [RP-SAe]) + RPL3L group (RPL3L, RPL3, RPL4, RPL5, RPL6, RPL7, RPL7A, RPL8, RPL9, RPL10L, RPL10, RPL10A, RPL11, RPL12, RPL13, RPL13A, RPL14, RPL15, RPL17, RPL18, RPL18A, RPL19, RPL21, RPL22L1, RPL22, RPL23, RPL23A, RPL24, RSL24D1, RPL26L1, RPL26, RPL27, RPL27A, RPL28, RPL29, RPL30, RPL31, RPL32, RPL34, RPL35, RPL35A, RPL36, RPL37, RPL37A, RPL38, RPL39, UBA52, RPL36A, RPL36AL, RPLP0, RPLP1, RPLP2, 139080590 [RP-L6e], 103553558 [RP-L10e], 103567544 [RP-L12e], 103563825 [RP-L15e], 139074734 [RP-L15e], 103546317 [RP-L18e], 103555279 [RP-L19e], 103552907 [RP-L21e], 103557745 [RP-L21e], 139082335 [RP-L23Ae], 103542764 [RP-L30e], 103550748 [RP-L30e], 103555032 [RP-L31e], 103551902 [RP-L32e], 103554626 [RP-L34e], 103554605 [RP-L37Ae], 103543684 [RP-L38e], 103553719 [RP-L39e], 103561944 [RP-L39e], 103563441 [RP-LP1]).
IL6 activates IL6R.
IL6R activates IL6ST.
IL6ST activates JAK1.
JAK1 activates STAT3.
STAT3 activates NFKB1/RELA.
IL6 activates the complex of IL6R + IL6ST.
The complex of IL6R + IL6ST activates JAK1.
103562621 [IGH]/103562625 [IGH] binds FCGR2A.
FCGR2A activates SYK.
FCGR2A indirectly activates MAPK3 group (MAPK3, MAPK1, MAPK12, MAPK11, MAPK13, MAPK14).
SYK activates PIK3CD group (PIK3CD, PIK3CB, PIK3CA, PIK3R1, PIK3R3, PIK3R2, 103554655 [PIK3CA_B_D]) and PLCG1/PLCG2.
PLCG1/PLCG2 activates Diacylglycerol.
Diacylglycerol activates PRKCA/PRKCB/PRKCG.
TLR2/TLR4 activates MYD88.
MYD88 activates IRAK1/IRAK4.
IRAK1/IRAK4 activates TRAF6.
TRAF6 activates the complex of MAP3K7 + TAB2.
TLR7/TLR8 activates IRAK1/IRAK4.
TLR3 activates TRAF3.
TRAF3 activates the complex of IKBKE + TBK1.
The complex of IKBKE + TBK1 activates IRF3 by phosphorylation.
IRF3 induces expression of 103544584 [IFNA] group (103544584 [IFNA], 103558747 [IFNA], 103558748 [IFNA], 103558749 [IFNA], 103558750 [IFNA], 103563152 [IFNA], 103563154 [IFNA], 103567855 [IFNA], 139078371 [IFNA], 139078428 [IFNA], 139078534 [IFNA], 139078706 [IFNA]) and IFNB1/103563147 [IFNB]/103563150 [IFNB].
MAP3K7 indirectly activates MAPK8/MAPK10/MAPK9.
MAP3K7 activates CHUK/IKBKB/IKBKG by phosphorylation.
MAPK8/MAPK10/MAPK9 activates JUN/FOS by phosphorylation.
CHUK/IKBKB/IKBKG phosphorylates NFKBIB/NFKBIA.
NFKB1/RELA induces expression of NLRP3.
ISG15 binds IFIH1.
IFIH1 activates MAVS.
MAVS activates TRAF3.
RIGI activates MAVS.
CASP1 activates IL1B/103545473 [IL1B]/139075665 [IL1B].
ISG15 binds IRF3.
CGAS activates Cyclic GMP-AMP.
Cyclic GMP-AMP activates STING1.
STING1 binds TBK1.
TBK1 activates IRF3.
IFNAR1/IFNAR2 binds JAK1/TYK2.
JAK1/TYK2 activates STAT1 and STAT2 by phosphorylation.
STAT2 binds IRF9.
IRF9 induces expression of ADAR, OAS3/OAS1, MX2/MX1 and EIF2AK2.
STAT1 binds IRF9.
103562621 [IGH]/103562625 [IGH] binds C1QA group (C1QA, C1QB, C1QC, C1R, C1S).
C1QA group activates C2 and C4A.
CFB activates C3/103565542 [C3].
C3/103565542 [C3] activates C3AR1.
C5 activates C5 group (C5, C6, C7, C8A, C8B, C9) and C5AR1.
C5AR1 indirectly activates SELP and VWF.
C6 group (C6, C7, C8A, C8B, C9) activates C5 group.
MBL2/103567060 [MBL] activates MASP1/MASP2.
MASP1/MASP2 activates MASP1 and F2.
F2 activates F13A1/F13B.

## Genes
PIK3CD (103549076): phosphatidylinositol-4,5-bisphosphate 3-kinase catalytic subunit delta [K00922; EC 2.7.1.153]
PIK3CB (103550588): phosphatidylinositol 4,5-bisphosphate 3-kinase catalytic subunit beta isoform [K00922; EC 2.7.1.153]
PIK3CA (103552150): phosphatidylinositol-4,5-bisphosphate 3-kinase catalytic subunit alpha [K00922; EC 2.7.1.153]
103554655: phosphatidylinositol 4 [K00922; EC 2.7.1.153]
PLCG1 (103562208): phospholipase [K01116; EC 3.1.4.11]
103559240: angiotensin-converting enzyme-like [K01283; EC 3.4.15.1]
103559241: angiotensin-converting enzyme-like [K01283; EC 3.4.15.1]
103559246: angiotensin-converting enzyme-like [K01283; EC 3.4.15.1]
F2 (103566907): coagulation factor II, thrombin [K01313; EC 3.4.21.5]
C1R (103563701): complement C1r [K01330; EC 3.4.21.41]
C1S (103563702): complement C1s [K01331; EC 3.4.21.42]
C2 (103563291): complement component 2 [K01332; EC 3.4.21.43]
CFB (103563301): complement factor B [K01335; EC 3.4.21.47]
CASP1 (103559838): caspase 1 [K01370; EC 3.4.22.36]
MMP1 (103552636): matrix metallopeptidase 1 [K01388; EC 3.4.24.7]
MMP3 (103552637): matrix metallopeptidase 3 [K01394; EC 3.4.24.17]
NFKB1 (103556719): nuclear factor kappa [K02580]
NFKBIB (103564558): NFKB inhibitor beta [K02581]
PIK3R1 (103548220): phosphoinositide-3-kinase regulatory subunit 1 [K02649]
PIK3R3 (103551868): phosphoinositide-3-kinase regulatory subunit 3 [K02649]
PIK3R2 (103561550): phosphoinositide-3-kinase regulatory subunit 2 [K02649]
PRKCA (103542405): protein kinase C alpha type isoform X1 [K02677; EC 2.7.11.13]
RPL10A (103552597): ribosomal protein L10a [K02865]
RPL10L (103543722): 60S ribosomal protein L10-like [K02866]
RPL10 (103545045): ribosomal protein L10 [K02866]
103553558: 60S ribosomal protein L10-like [K02866]
RPL11 (103551304): ribosomal protein L11 [K02868]
RPL12 (103545010): ribosomal protein L12 [K02870]
103567544: 60S ribosomal protein L12 [K02870]
RPL13A (103553287): ribosomal protein L13a [K02872]
RPL13 (103561187): ribosomal protein L13 [K02873]
RPL14 (103552667): ribosomal protein L14 [K02875]
RPL15 (103552290): ribosomal protein L15 [K02877]
103563825: 60S ribosomal protein L15-like [K02877]
139074734: large subunit ribosomal protein L15e [K02877]
RPL17 (103547462): ribosomal protein L17 [K02880]
RPL18A (103542961): ribosomal protein L18a [K02882]
RPL18 (103540022): ribosomal protein L18 [K02883]
103546317: large subunit ribosomal protein L18e [K02883]
RPL19 (103552948): ribosomal protein L19 [K02885]
103555279: 60S ribosomal protein L19 [K02885]
RPL21 (103541603): ribosomal protein L21 [K02889]
103552907: 60S ribosomal protein L21-like [K02889]
103557745: large ribosomal subunit protein eL21-like [K02889]
RPL22L1 (103541480): ribosomal protein L22 like 1 [K02891]
RPL22 (103558989): ribosomal protein L22 [K02891]
RPL23A (103555957): ribosomal protein L23a [K02893]
139082335: large subunit ribosomal protein L23Ae [K02893]
RPL23 (103552956): ribosomal protein L23 [K02894]
RPL24 (103564790): ribosomal protein L24 [K02896]
RSL24D1 (103567996): ribosomal L24 domain containing 1 [K02896]
RPL26L1 (103542941): ribosomal protein L26 like 1 [K02898]
RPL26 (103559074): ribosomal protein L26 [K02898]
RPL27A (103547115): ribosomal protein L27a [K02900]
RPL27 (103566861): ribosomal protein L27 [K02901]
RPL28 (103562871): ribosomal protein L28 [K02903]
RPL29 (103546485): ribosomal protein L29 [K02905]
103542764: 60S ribosomal protein L30-like [K02908]
103550748: 60S ribosomal protein L30-like [K02908]
RPL30 (103565213): ribosomal protein L30 [K02908]
RPL31 (103553239): ribosomal protein L31 [K02910]
103555032: uncharacterized LOC103555032 [K02910]
103551902: 60S ribosomal protein L32-like [K02912]
RPL32 (103558169): ribosomal protein L32 [K02912]
RPL34 (103542498): ribosomal protein L34 [K02915]
103554626: large subunit ribosomal protein L34e [K02915]
RPL35A (103549807): ribosomal protein L35a [K02917]
RPL35 (103556339): ribosomal protein L35 [K02918]
RPL36 (103544844): ribosomal protein L36 [K02920]
RPL37A (103550817): ribosomal protein L37a [K02921]
103554605: putative 60S ribosomal protein L37a [K02921]
RPL37 (103555088): ribosomal protein L37 [K02922]
103543684: 60S ribosomal protein L38-like [K02923]
RPL38 (103544666): ribosomal protein L38 [K02923]
RPL39 (103545521): 60S ribosomal protein L39-like [K02924]
103553719: putative 60S ribosomal protein L39-like 5 [K02924]
103561944: 60S ribosomal protein L39-like [K02924]
RPL3L (103540176): ribosomal protein L3 like [K02925]
RPL3 (103565675): ribosomal protein L3 [K02925]
UBA52 (103567549): ubiquitin A-52 residue ribosomal protein fusion product 1 [K02927]
RPL36A (103542793): ribosomal protein L36a [K02929]
RPL36AL (103556130): ribosomal protein L36a like [K02929]
RPL4 (103549632): ribosomal protein L4 [K02930]
RPL5 (103556968): ribosomal protein L5 [K02932]
RPL6 (103557134): ribosomal protein L6 [K02934]
139080590: large subunit ribosomal protein L6e [K02934]
RPL7A (103565339): ribosomal protein L7a [K02936]
RPL7 (103566195): ribosomal protein L7 [K02937]
RPL8 (103554920): ribosomal protein L8 [K02938]
RPL9 (103559344): ribosomal protein L9 [K02940]
RPLP0 (103540662): ribosomal protein lateral stalk subunit P0 [K02941]
RPLP1 (103556570): 60S acidic ribosomal protein P1-like [K02942]
103563441: 60S acidic ribosomal protein P1 [K02942]
RPLP1 (103565507): ribosomal protein lateral stalk subunit P1 [K02942]
RPLP2 (103544295): ribosomal protein lateral stalk subunit P2 [K02943]
RPS10 (103557765): ribosomal protein S10 [K02947]
RPS11 (103553286): ribosomal protein S11 [K02949]
RPS12 (103557079): ribosomal protein S12 [K02951]
139078409: small subunit ribosomal protein S12e [K02951]
RPS13 (103557138): ribosomal protein S13 [K02953]
RPS14 (103549115): ribosomal protein S14 [K02955]
RPS15A (103554520): ribosomal protein S15a [K02957]
103565733: 40S ribosomal protein S15a-like [K02957]
RPS15 (139083756): small subunit ribosomal protein S15e [K02958]
RPS16 (103558856): ribosomal protein S16 [K02960]
103541320: 40S ribosomal protein S17 [K02962]
RPS17 (103546229): small subunit ribosomal protein S17e [K02962]
139085486: small subunit ribosomal protein S17e [K02962]
RPS18 (103567106): ribosomal protein S18 [K02964]
RPS19 (103563982): ribosomal protein S19 [K02966]
RPS20 (103552503): ribosomal protein S20 [K02969]
RPS21 (103550986): small subunit ribosomal protein S21e [K02971]
RPS23 (103557910): ribosomal protein S23 [K02973]
RPS24 (103565609): ribosomal protein S24 [K02974]
RPS25 (103546657): ribosomal protein S25 [K02975]
RPS26 (103557562): ribosomal protein S26 [K02976]
RPS27A (103546262): ribosomal protein S27a [K02977]
103555326: E3 ubiquitin-protein ligase parkin-like [K02977]
RPS27 (103555409): ribosomal protein S27 [K02978]
RPS27L (103556705): ribosomal protein S27 like [K02978]
RPS28 (103543132): ribosomal protein S28 [K02979]
RPS29 (103556131): ribosomal protein S29 [K02980]
139078950: small ribosomal subunit protein uS14-like [K02980]
RPS2 (103540171): ribosomal protein S2 [K02981]
FAU (103559150): FAU, ubiquitin like and ribosomal protein S30 fusion [K02983]
103543491: 40S ribosomal protein S3a-like [K02984]
RPS3A (103555011): ribosomal protein S3A [K02984]
RPS3 (103542338): ribosomal protein S3 [K02985]
103542686: 40S ribosomal protein S3 [K02985]
RPS4X (103544875): 40S ribosomal protein S4 [K02987]
103556653: 40S ribosomal protein S4 [K02987]
RPS5 (103567811): ribosomal protein S5 [K02989]
RPS6 (103557518): ribosomal protein S6 [K02991]
RPS7 (103542670): ribosomal protein S7 [K02993]
RPS8 (103548296): ribosomal protein S8 [K02995]
RPS9 (103566280): ribosomal protein S9 [K02997]
RPSA (103547101): 40S ribosomal protein SA [K02998]
103551952: 40S ribosomal protein SA-like [K02998]
103567363: small subunit ribosomal protein SAe [K02998]
TNF (103562469): tumor necrosis factor [K03156]
TNFRSF1A (103546993): TNF receptor superfamily member 1A [K03158]
TRAF3 (103563515): TNF receptor associated factor 3 [K03174]
TRAF6 (103560236): TNF receptor associated factor 6 [K03175; EC 2.3.2.27]
VWF (103546989): von Willebrand factor [K03900]
FGA (103553817): fibrinogen alpha chain [K03903]
FGB (103553816): fibrinogen beta chain isoform X1 [K03904]
FGG (103553818): fibrinogen gamma chain [K03905]
F13B (103542245): coagulation factor XIII B polypeptide [K03906]
F13A1 (103560726): coagulation factor XIII A1 polypeptide [K03917; EC 2.3.2.13]
C1QA (103541873): complement C1q A chain [K03986]
C1QB (103541871): complement C1q B chain [K03987]
C1QC (103541872): complement C1q C chain [K03988]
C4A (103563298): complement C4A (Rodgers blood group) [K03989]
C3 (103540378): complement C3 [K03990]
103565542: complement C3-like [K03990]
MBL2 (103554140): mannose binding lectin 2 [K03991]
103567060: mannose-binding protein A-like [K03991]
MASP1 (103560383): mannan-binding lectin serine protease 1 [K03992; EC 3.4.21.-]
MASP2 (103552243): mannan-binding lectin serine protease 2 [K03993; EC 3.4.21.104]
C5 (103550423): complement C5 [K03994]
C6 (103562165): complement component C6 [K03995]
C7 (103555079): complement component C7 isoform X1 [K03996]
C8A (103564394): complement component C8 alpha chain isoform X1 [K03997]
C8B (103564395): complement component C8 beta chain isoform X1 [K03998]
C9 (103555217): complement component C9 isoform X1 [K04000]
C3AR1 (103556658): complement C3a receptor 1 [K04009]
C5AR1 (103567448): complement C5a receptor 1 [K04010]
AGTR1 (103541538): angiotensin II receptor type 1 [K04166]
AGTR1 (103558752): angiotensin II receptor type 1 [K04166]
MAS1 (103558449): MAS1 proto-oncogene, G protein-coupled receptor [K04303]
EGFR (103560128): epidermal growth factor receptor [K04361; EC 2.7.10.1]
MAPK3 (103547261): mitogen-activated protein kinase 3 [K04371; EC 2.7.11.24]
MAPK1 (103562408): mitogen-activated protein kinase 1 [K04371; EC 2.7.11.24]
FOS (103548618): Fos proto-oncogene, AP-1 transcription factor subunit [K04379]
TAB2 (103548723): TGF-beta activated kinase 1/MAP3K7 binding protein 2 [K04404]
MAP3K7 (103548805): mitogen-activated protein kinase kinase kinase 7 [K04427; EC 2.7.11.25]
MAPK8 (103549414): mitogen-activated protein kinase 8 [K04440; EC 2.7.11.24]
MAPK10 (103553980): mitogen-activated protein kinase 10 [K04440; EC 2.7.11.24]
MAPK9 (103567629): mitogen-activated protein kinase 9 [K04440; EC 2.7.11.24]
MAPK12 (103559485): mitogen-activated protein kinase 12 [K04441; EC 2.7.11.24]
MAPK11 (103559491): mitogen-activated protein kinase 11 [K04441; EC 2.7.11.24]
MAPK13 (103563198): mitogen-activated protein kinase 13 [K04441; EC 2.7.11.24]
MAPK14 (103565534): mitogen-activated protein kinase 14 [K04441; EC 2.7.11.24]
JUN (139081876): transcription factor Jun [K04448]
CHUK (103567228): conserved helix-loop-helix ubiquitous kinase [K04467; EC 2.7.11.10]
IL1B (103544835): interleukin 1 beta [K04519]
103545473: interleukin-1 beta-like [K04519]
139075665: interleukin-1 beta-like [K04519]
STAT3 (103550364): signal transducer and activator of transcription 3 [K04692]
IRF9 (103564029): interferon regulatory factor 9 [K04693]
MYD88 (103557961): myeloid differentiation primary response 88 [K04729]
IRAK1 (103545279): interleukin 1 receptor associated kinase 1 [K04730; EC 2.7.11.1]
IRAK4 (103547487): interleukin 1 receptor associated kinase 4 [K04733; EC 2.7.11.1]
NFKBIA (103546400): NFKB inhibitor alpha [K04734]
RELA (103543692): RELA proto-oncogene, NF-kB subunit [K04735]
IL6R (103555416): interleukin 6 receptor [K05055]
IL6ST (103548204): interleukin 6 signal transducer [K05060]
IFNAR1 (103549120): interferon alpha and beta receptor subunit 1 [K05130]
IFNAR2 (103549136): interferon alpha and beta receptor subunit 2 [K05131]
TLR3 (103558001): toll like receptor 3 [K05401]
TLR7 (103542844): toll like receptor 7 [K05404]
IL6 (103561141): interleukin 6 [K05405]
IL12A (103562911): interleukin 12A [K05406]
TBK1 (103557811): TANK binding kinase 1 [K05410; EC 2.7.11.10]
IRF3 (103541756): interferon regulatory factor 3 [K05411]
103544584: interferon alpha-14-like [K05414]
103558747: interferon alpha-2-like [K05414]
103558748: interferon alpha-3 [K05414]
103558749: interferon alpha-6-like [K05414]
103558750: interferon alpha-2 [K05414]
103563152: interferon alpha-2-like [K05414]
103563154: interferon alpha-2-like [K05414]
103567855: interferon alpha-1-like [K05414]
139078371: interferon alpha-2-like [K05414]
139078428: interferon alpha-2-like [K05414]
139078534: interferon alpha-3 [K05414]
139078706: interferon alpha-2-like [K05414]
103563147: interferon beta-like [K05415]
IFNB1 (103563148): interferon beta [K05415]
103563150: interferon beta-like [K05415]
CSF3 (103550169): colony stimulating factor 3 [K05423]
IL12B (103547779): interleukin 12B [K05425]
CSF2 (103556575): colony stimulating factor 2 [K05427]
IL2 (103557874): interleukin 2 [K05429]
SYK (103565660): spleen associated tyrosine kinase [K05855; EC 2.7.10.2]
PLCG2 (103558212): phospholipase [K05859; EC 3.1.4.11]
103543937: disintegrin and metalloproteinase domain-containing protein 17-like [K06059; EC 3.4.24.86]
ADAM17 (103560849): ADAM metallopeptidase domain 17 [K06059; EC 3.4.24.86]
FCGR2A (103540857): low affinity immunoglobulin gamma Fc region receptor II-a isoform X1 [K06472]
FCGR2A (103540858): Fc fragment of IgG receptor IIa [K06472]
SELP (103554471): selectin P [K06496]
NRP1 (103542186): neuropilin-1 isoform X1 [K06724]
103567144: neuropilin-1-like [K06724]
103562621: putative V-set and immunoglobulin domain-containing protein 7 [K06856]
103562625: uncharacterized LOC103562625 [K06856]
IKBKB (103562903): inhibitor of nuclear factor kappa [K07209; EC 2.7.11.10]
IKBKG (103543979): NF-kappa-B essential modulator-like [K07210]
IKBKE (103553835): inhibitor of nuclear factor kappa B kinase subunit epsilon [K07211; EC 2.7.11.10]
HBEGF (103548009): heparin binding EGF like growth factor [K08523]
TMPRSS2 (103563030): transmembrane protease serine 2 [K09633; EC 3.4.21.122]
ACE2 (103568003): angiotensin I converting enzyme 2 [K09708; EC 3.4.17.23]
CXCL8 (103566768): C-X-C motif chemokine ligand 8 [K10030]
TLR2 (103553736): toll like receptor 2 [K10159]
TLR4 (103562040): toll like receptor 4 [K10160]
TLR8 (103540598): toll like receptor 8 [K10170]
TLR8 (103545204): toll-like receptor 8 isoform X1 [K10170]
JAK1 (103560394): Janus kinase 1 [K11217; EC 2.7.10.2]
TYK2 (103541709): non-receptor tyrosine-protein kinase TYK2-like [K11219; EC 2.7.10.2]
STAT1 (103548655): signal transducer and activator of transcription 1 [K11220]
STAT2 (103557548): signal transducer and activator of transcription 2 [K11221]
ISG15 (103558553): ISG15 ubiquitin-like modifier [K12159]
RIGI (103550256): DExD/H-box helicase 58 [K12646; EC 5.6.2.6]
IFIH1 (103554416): interferon-induced helicase C domain-containing protein 1 [K12647; EC 5.6.2.6]
MAVS (103559810): mitochondrial antiviral signaling protein [K12648]
STING1 (103548002): transmembrane protein 173 [K12654]
CXCL10 (103562216): C-X-C motif chemokine ligand 10 [K12671]
NLRP3 (103565123): NACHT, LRR and PYD domains-containing protein 3-like [K12800]
ADAR (103555415): adenosine deaminase, RNA specific [K12968; EC 3.5.4.37]
OAS3 (103542327): 2'-5'-oligoadenylate synthetase 2 [K14216; EC 2.7.7.84]
OAS3 (103543308): 2'-5'-oligoadenylate synthetase 3 [K14216; EC 2.7.7.84]
OAS1 (103557130): 2'-5'-oligoadenylate synthase 1-like [K14216; EC 2.7.7.84]
103543272: C-C motif chemokine 2 [K14624]
MX2 (103563002): MX dynamin like GTPase 2 [K14754]
MX1 (103563008): MX dynamin like GTPase 1 [K14754]
EIF2AK2 (103548399): eukaryotic translation initiation factor 2 alpha kinase 2 [K16195; EC 2.7.11.1]
CGAS (103562297): Mab-21 domain containing 1 [K17834; EC 2.7.7.86]
PRKCB (103558165): protein kinase [K19662; EC 2.7.11.13]
PRKCG (103556196): protein kinase [K19663; EC 2.7.11.13]
CYBB (103540976): cytochrome b-245 heavy chain [K21421; EC 1.-.-.-]
